Glycogen metabolism in Anas platyrhynchos

Class: Glycan biosynthesis. Proteins placed by automatic annotation (unreviewed entries).

Other members. Genes: Anapl_10480 (R0LCI8), Anapl_05435 (R0LXS6)
